trans, trans-farnesyl diphosphate biosynthesis

Organism: Humulus lupulus
Source: HopCyc enzyme list, placed on PMN pathways by enzyme name (computationally predicted pathway/genome database)

Identifier: PWY-5123
Synonyms: FPP biosynthesis
Pathway class: All-Trans-Farnesyl-PP-Biosynthesis
Part of: superpathway of geranylgeranyldiphosphate biosynthesis I (via mevalonate); superpathway of geranylgeranyl diphosphate biosynthesis II (via MEP)
Linked pathways: prenyl diphosphate -> methylerythritol phosphate pathway I
Evidence in the reference record: experimental

Summary (from the reference record of this pathway):
General Information: Farnesyl pyrophosphate (FPP) is a crucial compound involved in the biosynthesis of a variety of terpenoids including sesquiterpenoids and sterols. Moreover, FPP is also used in posttranslational modifications of proteins (farnesylation) which is believed to act as a membrane attachment device. The biosynthesis of FPP is largely thought to occur in the cytosol where sesquiterpenoids and sterols are produced. This cytosolic FPP is synthesized from the condensation of DMAPP (dimethylallyl pyrophosphate) and two molecules of IPP (isopentenyl pyrophosphate) originating from the mevalonate pathway I [PMID 16179482, 11289612]. However, FPP is also found in other plant organelles (plastids and mitochondria [PMID 14630967, 16179482]) where IPP and DMAPP may also originate from the methylerythritol phosphate pathway I instead of the mevalonate pathway. The synthesis of FPP is the result of two head-to-tail condensation reactions: first GPP (geranyl pyrophosphate) is formed from the condensation of DMAPP and IPP; another IPP molecule is then added to form FPP.

Reactions in order:
1. prenyl diphosphate <=> 3-methylbut-3-en-1-yl diphosphate (EC 5.3.3.2; IPPISOM-RXN)
   enzyme: isopentenyl-diphosphate Delta-isomerase, encoded by 001070F.G5, 001174F.G42, 001922F.G5
2. prenyl diphosphate + 3-methylbut-3-en-1-yl diphosphate => geranyl diphosphate + diphosphate (EC 2.5.1.1; GPPSYN-RXN)
   enzyme: geranyl diphosphate synthase, encoded by 003102F.G7, 000601F.G34
3. geranyl diphosphate + 3-methylbut-3-en-1-yl diphosphate => (2E,6E)-farnesyl diphosphate + diphosphate (EC 2.5.1.10; FPPSYN-RXN)
   enzyme: farnesyl diphosphate synthase, encoded by 000817F.G23, 003102F.G7
   follows step 1

Genes (6): 001070F.G5, 001174F.G42, 001922F.G5, 003102F.G7, 000601F.G34, 000817F.G23
